Pathway: Arginine biosynthesis - Flavobacterium nackdongense
KEGG pathway fnk00220
Organism: Flavobacterium nackdongense (Prokaryotes > Bacteria > Bacteroidota > Flavobacterium)
The steps and any description are KEGG's general ones. This genome's genes are matched to them by orthology.
Class: Metabolism > Amino acid metabolism

Arginine biosynthesis, glutamate => acetylcitrulline => arginine (module M00845, partly present)
Step 1: L-Glutamate => N-Acetyl-L-glutamate. Reaction R00259. No gene is listed for this step.
Step 2: N-Acetyl-L-glutamate => N-Acetyl-L-glutamate 5-phosphate. ATP + N-Acetyl-L-glutamate <=> ADP + N-Acetyl-L-glutamate 5-phosphate (R02649, EC 2.7.2.8). Catalysed by acetylglutamate kinase: argB (E1750_04270).
Step 3: N-Acetyl-L-glutamate 5-phosphate => N-Acetyl-L-glutamate 5-semialdehyde. N-Acetyl-L-glutamate 5-semialdehyde + Orthophosphate + NADP+ <=> N-Acetyl-L-glutamate 5-phosphate + NADPH + H+ (R03443, EC 1.2.1.38). Catalysed by N-acetyl-gamma-glutamyl-phosphate reductase: E1750_04240.
Step 4: N-Acetyl-L-glutamate 5-semialdehyde => N-Acetylornithine. N-Acetylornithine + 2-Oxoglutarate <=> N-Acetyl-L-glutamate 5-semialdehyde + L-Glutamate (R02283, EC 2.6.1.11). Catalysed by acetylornithine/N-succinyldiaminopimelate aminotransferase: E1750_04245, E1750_15410.
Step 5: N-Acetylornithine + Carbamoyl phosphate => N-Acetyl-L-citrulline. Reaction R07245. No gene is listed for this step.
Step 6: N-Acetyl-L-citrulline => L-Citrulline. N-Acetyl-L-citrulline + H2O <=> Acetate + L-Citrulline (R09107, EC 3.5.1.16). Catalysed by acetylornithine deacetylase: E1750_04280.
Step 7: L-Citrulline + L-Aspartate => N-(L-Arginino)succinate. ATP + L-Citrulline + L-Aspartate <=> AMP + Diphosphate + N-(L-Arginino)succinate (R01954, EC 6.3.4.5). Catalysed by argininosuccinate synthase: E1750_04235.
Step 8: N-(L-Arginino)succinate => L-Arginine + Fumarate. N-(L-Arginino)succinate <=> Fumarate + L-Arginine (R01086, EC 4.3.2.1). Catalysed by argininosuccinate lyase: argH (E1750_04285).

Ornithine-ammonia cycle (module M00978, partly present)
Step 1: Ammonia => L-Glutamine. ATP + L-Glutamate + Ammonia <=> ADP + Orthophosphate + L-Glutamine (R00253, EC 6.3.1.2). Catalysed by glutamine synthetase: E1750_15340, E1750_15345.
Step 2: L-Glutamine => Carbamoyl phosphate. 2 ATP + L-Glutamine + HCO3- + H2O <=> 2 ADP + Orthophosphate + L-Glutamate + Carbamoyl phosphate (R00575, EC 6.3.5.5). Catalysed by carbamoyl-phosphate synthase large subunit: carB (E1750_06850); carbamoyl-phosphate synthase small subunit: carA (E1750_14650).
Step 3: Carbamoyl phosphate => L-Citrulline. Reaction R01398. No gene is listed for this step.
Step 4: L-Citrulline => N-(L-Arginino)succinate. Reaction R01954 (E1750_04235), as in step 7 of module M00845.
Step 5: N-(L-Arginino)succinate => L-Arginine. Reaction R01086 (argH), as in step 8 of module M00845.
Step 6: L-Arginine => CO2 + Ammonia. Reaction R13308. No gene is listed for this step.

Further reactions
- N-Acetylornithine => L-Ornithine. N-Acetylornithine + H2O <=> Acetate + L-Ornithine (R00669, EC 3.5.1.16). Catalysed by acetylornithine deacetylase: E1750_04280.
- L-Arginine => L-Ornithine + Urea. L-Arginine + H2O <=> L-Ornithine + Urea (R00551, EC 3.5.3.1). Catalysed by arginase: E1750_01785.
- L-Glutamate <=> Ammonia. L-Glutamate + NADP+ + H2O <=> 2-Oxoglutarate + Ammonia + NADPH + H+ (R00248, EC 1.4.1.4). Catalysed by glutamate dehydrogenase (NADP+): E1750_11925.
- L-Glutamine => Ammonia. L-Glutamine + H2O <=> L-Glutamate + Ammonia (R00256, EC 6.3.5.5). Catalysed by carbamoyl-phosphate synthase large subunit: carB; carbamoyl-phosphate synthase small subunit: carA.
- 2-Oxoglutarate => L-Glutamate. L-Aspartate + 2-Oxoglutarate <=> Oxaloacetate + L-Glutamate (R00355, EC 2.6.1.1). Catalysed by aspartate aminotransferase: E1750_13165, E1750_15200.
